Organism: Sorghum bicolor
Source: MapMan bin assignment (PLAZA 5.0)

Genes assigned to this bin (2):
- LOC8068211 (signal recognition particle receptor subunit alpha homolog)
- LOC8059526 (signal recognition particle receptor subunit alpha)

MapMan bin: Protein translocation > endoplasmic reticulum > co-translational insertion system > SRP (signal recognition particle) receptor complex > component SR-alpha
Identifier: 23.3.1.2.1
Parent bin: Protein translocation > endoplasmic reticulum > co-translational insertion system > SRP (signal recognition particle) receptor complex
